Purine nucleoside salvage in Desulforamulus putei DSM 12395

Class: Purine metabolism. Proteins placed by automatic annotation (unreviewed entries).

Member: purine-nucleoside phosphorylase (EC 2.4.2.1). Genes: SAMN02745133_02330 (A0A1M5AMU0)
  a purine D-ribonucleoside + phosphate = a purine nucleobase + alpha-D-ribose 1-phosphate [RHEA:19805]
